Pathway: Arginine biosynthesis - Janibacter zhaoxuefangae G56
KEGG pathway jza00220
Organism: Janibacter zhaoxuefangae G56
The steps and any description are KEGG's general ones. This genome's genes are matched to them by orthology.
Only part of this genome's gene assignments is listed here.
Class: Metabolism > Amino acid metabolism

## Reactions
- L-Citrulline + L-Aspartate => N-(L-Arginino)succinate. ATP + L-Citrulline + L-Aspartate <=> AMP + Diphosphate + N-(L-Arginino)succinate (R01954, EC 6.3.4.5). Catalysed by argininosuccinate synthase: argG (ACQBAS_07515).
